Fatty acid synthesis in Paraburkholderia sediminicola LMG 24238 (part 2 of 2)
Subsystem of AGORA2 Paraburkholderia sediminicola LMG 24238, a genome-scale metabolic model of Paraburkholderia sediminicola LMG 24238, version 2.01. It holds 124 reactions and 55 genes.
Reactions are grouped by the subsystem they have in other AGORA2 strains.

reaction | equation | compartment | EC | gene rule | PMID
3OAR160: 3-oxoacyl-[acyl-carrier-protein] reductase (n-C16:0) | 3-Oxohexadecanoyl-[acyl-carrier protein] + H+ + NADPH <=> R-3-hydroxypalmitoyl-[acyl-carrier protein] + NADP+ | cytoplasm | 1.1.1.100 | BLT79_RS11980 or BLT79_RS20270 or BLT79_RS20235 or BLT79_RS20140 or BLT79_RS01280 or BLT79_RS00630 or BLT79_RS27390 or BLT79_RS30355 or BLT79_RS26305 or BLT79_RS16435 or BLT79_RS17765 or BLT79_RS13015 or BLT79_RS21065 or BLT79_RS16615 or BLT79_RS31015 or BLT79_RS18455 or BLT79_RS32805 | -
EAR14M15x: 14-methyl-trans-pentadec-2-enoyl-ACPNAD+ oxidoreductase (A-specific) | 14-methyl-trans-pentadec-2-enoyl-ACP + H+ + NADH => 14-methyl-pentadecanoyl-ACP + NAD+ | cytoplasm | 1.3.1.9 | BLT79_RS05555 or BLT79_RS25925 | -
EAR160x: enoyl-[acyl-carrier-protein] reductase (NADH) (n-C16:0) | H+ + NADH + trans-Hexadec-2-enoyl-[acyl-carrier protein] => NAD+ + Palmitoyl-ACP (n-C16:0ACP) | cytoplasm | 1.3.1.9 | BLT79_RS25925 or BLT79_RS05555 | -
3OAS180: 3-oxoacyl-[acyl-carrier-protein] synthase (n-C18:0) | H+ + Malonyl-[acyl-carrier protein] + Palmitoyl-ACP (n-C16:0ACP) => 3-Oxooctadecanoyl-[acyl-carrier protein] + acyl carrier protein + CO2 | cytoplasm | 2.3.1.41 | (BLT79_RS27095 or BLT79_RS27125 or BLT79_RS27400) and BLT79_RS27380 | -
3OAR180: 3-oxoacyl-[acyl-carrier-protein] reductase (n-C18:0) | 3-Oxooctadecanoyl-[acyl-carrier protein] + H+ + NADPH <=> (R)-3-Hydroxyoctadecanoyl-[acyl-carrier protein] + NADP+ | cytoplasm | 1.1.1.100 | BLT79_RS16435 or BLT79_RS17765 or BLT79_RS21065 or BLT79_RS13015 or BLT79_RS18455 or BLT79_RS16615 or BLT79_RS31015 or BLT79_RS32805 or BLT79_RS20270 or BLT79_RS11980 or BLT79_RS20235 or BLT79_RS20140 or BLT79_RS01280 or BLT79_RS00630 or BLT79_RS27390 or BLT79_RS30355 or BLT79_RS26305 | -
EAR180x: enoyl-[acyl-carrier-protein] reductase (NADH) (n-C18:0) | H+ + NADH + trans-octadec-2-enoyl-[acyl-carrier protein] => NAD+ + Octadecanoyl-ACP (n-C18:0ACP) | cytoplasm | 1.3.1.9 | BLT79_RS05555 or BLT79_RS25925 | -
EAR40x: enoyl-[acyl-carrier-protein] reductase (NADH) (n-C4:0) | But-2-enoyl-[acyl-carrier protein] + H+ + NADH => Butyryl-ACP (n-C4:0ACP) + NAD+ | cytoplasm | 1.3.1.9 | BLT79_RS25925 or BLT79_RS05555 | -
3OAS60: 3-oxoacyl-[acyl-carrier-protein] synthase (n-C6:0) | Butyryl-ACP (n-C4:0ACP) + H+ + Malonyl-[acyl-carrier protein] => 3-Oxohexanoyl-[acyl-carrier protein] + acyl carrier protein + CO2 | cytoplasm | 2.3.1.41 | (BLT79_RS27380 and (BLT79_RS27125 or BLT79_RS27400 or BLT79_RS27095)) or BLT79_RS02845 | -
3OAR60: 3-oxoacyl-[acyl-carrier-protein] reductase (n-C6:0) | 3-Oxohexanoyl-[acyl-carrier protein] + H+ + NADPH <=> (R)-3-Hydroxyhexanoyl-[acyl-carrier protein] + NADP+ | cytoplasm | 1.1.1.100 | BLT79_RS27390 or BLT79_RS30355 or BLT79_RS26305 or BLT79_RS01280 or BLT79_RS00630 or BLT79_RS20235 or BLT79_RS20140 or BLT79_RS20270 or BLT79_RS11980 or BLT79_RS32805 or BLT79_RS16615 or BLT79_RS31015 or BLT79_RS18455 or BLT79_RS21065 or BLT79_RS13015 or BLT79_RS16435 or BLT79_RS17765 | -
EAR4M5x: 4-methyl-trans-pent-2-enoyl-ACPNAD+ oxidoreductase (A-specific) | 4-methyl-trans-pent-2-enoyl-ACP + H+ + NADH => 4-methyl-pentanoyl-ACP + NAD+ | cytoplasm | 1.3.1.9 | BLT79_RS05555 or BLT79_RS25925 | -
3OAS4M5: 4-methyl-pentanoyl-ACPmalonyl-[acyl-carrier-protein] C-acyltransferase (decarboxylating) | 4-methyl-pentanoyl-ACP + H+ + Malonyl-[acyl-carrier protein] => 6-methyl-3-oxo-heptanoyl-ACP + acyl carrier protein + CO2 | cytoplasm | 2.3.1.41 | BLT79_RS27380 and (BLT79_RS27125 or BLT79_RS27400 or BLT79_RS27095) | -
3OAR6M7: 6-methyl-3-oxo-heptanoyl-ACPNADP+ oxidoreductase | 6-methyl-3-oxo-heptanoyl-ACP + H+ + NADPH <=> 6-methyl-3-hydroxy-heptanoyl-ACP + NADP+ | cytoplasm | 1.1.1.100 | BLT79_RS01280 or BLT79_RS00630 or BLT79_RS27390 or BLT79_RS26305 or BLT79_RS30355 or BLT79_RS11980 or BLT79_RS20270 or BLT79_RS20140 or BLT79_RS20235 or BLT79_RS31015 or BLT79_RS16615 or BLT79_RS18455 or BLT79_RS32805 or BLT79_RS16435 or BLT79_RS17765 or BLT79_RS21065 or BLT79_RS13015 | -
EAR60x: enoyl-[acyl-carrier-protein] reductase (NADH) (n-C6:0) | H+ + NADH + trans-Hex-2-enoyl-[acyl-carrier protein] => Hexanoyl-ACP (n-C6:0ACP) + NAD+ | cytoplasm | 1.3.1.9 | BLT79_RS25925 or BLT79_RS05555 | -
3OAS80: 3-oxoacyl-[acyl-carrier-protein] synthase (n-C8:0) | H+ + Hexanoyl-ACP (n-C6:0ACP) + Malonyl-[acyl-carrier protein] => 3-Oxooctanoyl-[acyl-carrier protein] + acyl carrier protein + CO2 | cytoplasm | 2.3.1.41 | ((BLT79_RS27095 or BLT79_RS27125 or BLT79_RS27400) and BLT79_RS27380) or BLT79_RS02845 | -
3OAR80: 3-oxoacyl-[acyl-carrier-protein] reductase (n-C8:0) | 3-Oxooctanoyl-[acyl-carrier protein] + H+ + NADPH <=> (R)-3-Hydroxyoctanoyl-[acyl-carrier protein] + NADP+ | cytoplasm | 1.1.1.100 | BLT79_RS27390 or BLT79_RS30355 or BLT79_RS26305 or BLT79_RS01280 or BLT79_RS00630 or BLT79_RS20235 or BLT79_RS20140 or BLT79_RS20270 or BLT79_RS11980 or BLT79_RS32805 or BLT79_RS31015 or BLT79_RS16615 or BLT79_RS18455 or BLT79_RS21065 or BLT79_RS13015 or BLT79_RS16435 or BLT79_RS17765 | -
EAR6M7x: 6-methyl-trans-hept-2-enoyl-ACPNAD+ oxidoreductase (A-specific) | 6-methyl-trans-hept-2-enoyl-ACP + H+ + NADH => 6-methyl-heptanoyl-ACP + NAD+ | cytoplasm | 1.3.1.9 | BLT79_RS05555 or BLT79_RS25925 | -
3OAS6M7: 6-methyl-heptanoyl-ACPmalonyl-[acyl-carrier-protein] C-acyltransferase (decarboxylating) | 6-methyl-heptanoyl-ACP + H+ + Malonyl-[acyl-carrier protein] => 8-methyl-3-oxo-nonanoyl-ACP + acyl carrier protein + CO2 | cytoplasm | 2.3.1.41 | (BLT79_RS27095 or BLT79_RS27400 or BLT79_RS27125) and BLT79_RS27380 | -
3OAR8M9: 8-methyl-3-oxo-nonanoyl-ACPNADP+ oxidoreductase | 8-methyl-3-oxo-nonanoyl-ACP + H+ + NADPH <=> 8-methyl-3-hydroxy-nonanoyl-ACP + NADP+ | cytoplasm | 1.1.1.100 | BLT79_RS32805 or BLT79_RS18455 or BLT79_RS16615 or BLT79_RS31015 or BLT79_RS13015 or BLT79_RS21065 or BLT79_RS16435 or BLT79_RS17765 or BLT79_RS27390 or BLT79_RS30355 or BLT79_RS26305 or BLT79_RS01280 or BLT79_RS00630 or BLT79_RS20235 or BLT79_RS20140 or BLT79_RS11980 or BLT79_RS20270 | -
EAR80x: enoyl-[acyl-carrier-protein] reductase (NADH) (n-C8:0) | H+ + NADH + trans-Oct-2-enoyl-[acyl-carrier protein] => NAD+ + Octanoyl-ACP (n-C8:0ACP) | cytoplasm | 1.3.1.9 | BLT79_RS25925 or BLT79_RS05555 | -
3OAS100: 3-oxoacyl-[acyl-carrier-protein] synthase (n-C10:0) | H+ + Malonyl-[acyl-carrier protein] + Octanoyl-ACP (n-C8:0ACP) => 3-Oxodecanoyl-[acyl-carrier protein] + acyl carrier protein + CO2 | cytoplasm | 2.3.1.41 | (BLT79_RS27380 and (BLT79_RS27095 or BLT79_RS27125 or BLT79_RS27400)) or BLT79_RS02845 | -
3OAR100: 3-oxoacyl-[acyl-carrier-protein] reductase (n-C10:0) | 3-Oxodecanoyl-[acyl-carrier protein] + H+ + NADPH <=> (R)-3-Hydroxydecanoyl-[acyl-carrier protein] + NADP+ | cytoplasm | 1.1.1.100 | BLT79_RS01280 or BLT79_RS00630 or BLT79_RS27390 or BLT79_RS26305 or BLT79_RS30355 or BLT79_RS20270 or BLT79_RS11980 or BLT79_RS20140 or BLT79_RS20235 or BLT79_RS31015 or BLT79_RS16615 or BLT79_RS18455 or BLT79_RS32805 or BLT79_RS16435 or BLT79_RS17765 or BLT79_RS21065 or BLT79_RS13015 | -
EAR8M9x: 8-methyl-trans-non-2-enoyl-ACPNAD+ oxidoreductase (A-specific) | 8-methyl-trans-non-2-enoyl-ACP + H+ + NADH => 8-methyl-nonanoyl-ACP + NAD+ | cytoplasm | 1.3.1.9 | BLT79_RS05555 or BLT79_RS25925 | -
3OAS8M9: 8-methyl-nonanoyl-ACPmalonyl-[acyl-carrier-protein] C-acyltransferase (decarboxylating) | 8-methyl-nonanoyl-ACP + H+ + Malonyl-[acyl-carrier protein] => 10-methyl-3-oxo-undecanoyl-ACP + acyl carrier protein + CO2 | cytoplasm | 2.3.1.41 | BLT79_RS27380 and (BLT79_RS27095 or BLT79_RS27125 or BLT79_RS27400) | -
3OAR10M11: 10-methyl-3-oxo-undecanoyl-ACPNADP+ oxidoreductase | 10-methyl-3-oxo-undecanoyl-ACP + H+ + NADPH <=> 10-methyl-3-hydroxy-undecanoyl-ACP + NADP+ | cytoplasm | 1.1.1.100 | BLT79_RS21065 or BLT79_RS13015 or BLT79_RS16435 or BLT79_RS17765 or BLT79_RS32805 or BLT79_RS16615 or BLT79_RS18455 or BLT79_RS31015 or BLT79_RS20235 or BLT79_RS20140 or BLT79_RS20270 or BLT79_RS11980 or BLT79_RS27390 or BLT79_RS30355 or BLT79_RS26305 or BLT79_RS01280 or BLT79_RS00630 | -
ECOAH12: 3-hydroxyacyl-CoA dehydratase (3-hydroxyisobutyryl-CoA) | 2-Methylprop-2-enoyl-CoA + H2O => (S)-3-Hydroxyisobutyryl-CoA | cytoplasm | 4.2.1.17 | BLT79_RS17140 or BLT79_RS08855 or BLT79_RS27015 or BLT79_RS08235 or BLT79_RS33090 or BLT79_RS20260 or BLT79_RS00420 or BLT79_RS03125 or BLT79_RS20300 or BLT79_RS08845 or BLT79_RS01500 or BLT79_RS20420 or BLT79_RS19355 or BLT79_RS15030 or BLT79_RS26900 or BLT79_RS20255 or BLT79_RS32880 | -
ECOAH9: 2-Methylprop-2-enoyl-CoA (2-Methylbut-2-enoyl-CoA) | 2-methylcrotonoyl-CoA(4-) + H2O <=> (2S,3S)-3-hydroxy-2-methylbutanoyl-CoA(4-) | cytoplasm | 4.2.1.17 | BLT79_RS01500 or BLT79_RS20420 or BLT79_RS19355 or BLT79_RS26900 or BLT79_RS15030 or BLT79_RS20255 or BLT79_RS32880 or BLT79_RS27015 or BLT79_RS08855 or BLT79_RS08235 or BLT79_RS33090 or BLT79_RS20260 or BLT79_RS00420 or BLT79_RS03125 or BLT79_RS20300 or BLT79_RS08845 | -
HACD9: 3-hydroxyacyl-CoA dehydrogenase (2-Methylacetoacetyl-CoA) | (2S,3S)-3-hydroxy-2-methylbutanoyl-CoA(4-) + NAD+ <=> 2-methylacetoacetyl-CoA(4-) + H+ + NADH | cytoplasm | 1.1.1.35 | unknown gene and (BLT79_RS01500 or BLT79_RS12730 or BLT79_RS09995 or BLT79_RS20300 or BLT79_RS08855 or BLT79_RS17890 or BLT79_RS02045) | -
FACOAL140i: Fatty-Acid- Coenzyme A Ligase (Tetradecanoate) | ATP + CoA + tetradecanoate (n-C14:0) => AMP + Diphosphate + Tetradecanoyl-CoA (n-C14:0CoA) | cytoplasm | 6.2.1.3 | BLT79_RS32775 or BLT79_RS24350 or BLT79_RS12820 or BLT79_RS06545 or BLT79_RS16420 or BLT79_RS17835 or BLT79_RS20415 or BLT79_RS01990 or BLT79_RS27120 | -
FACOAL160i: C160 Fatty Acid Activation | ATP + CoA + Hexadecanoate (n-C16:0) => AMP + Palmitoyl-CoA (n-C16:0CoA) + Diphosphate | cytoplasm | 6.2.1.3 | BLT79_RS32775 or BLT79_RS12820 or BLT79_RS24350 or BLT79_RS16420 or BLT79_RS06545 or BLT79_RS20415 or BLT79_RS17835 or BLT79_RS01990 or BLT79_RS27120 | -
FACOAL161: Fatty-Acid- Coenzyme A Ligase (Hexadecenoate) | ATP + CoA + Hexadecenoate (n-C16:1) <=> AMP + Hexadecenoyl-CoA (n-C16:1CoA) + Diphosphate | cytoplasm | - | BLT79_RS16420 or BLT79_RS06545 or BLT79_RS32775 or BLT79_RS12820 or BLT79_RS24350 or BLT79_RS27120 or BLT79_RS17835 or BLT79_RS20415 or BLT79_RS01990 | -
FACOAL180i: C180 Fatty Acid Activation | ATP + CoA + octadecanoate (n-C18:0) => AMP + Diphosphate + Stearoyl-CoA (n-C18:0CoA) | cytoplasm | 6.2.1.3 | BLT79_RS16420 or BLT79_RS06545 or BLT79_RS32775 or BLT79_RS12820 or BLT79_RS24350 or BLT79_RS27120 or BLT79_RS01990 or BLT79_RS17835 or BLT79_RS20415 | -
FACOAL181i: C181 Fatty Acid Activation | ATP + CoA + octadecenoate (n-C18:1) => AMP + Octadecenoyl-CoA (n-C18:1CoA) + Diphosphate | cytoplasm | 6.2.1.3 | BLT79_RS16420 or BLT79_RS06545 or BLT79_RS24350 or BLT79_RS12820 or BLT79_RS32775 or BLT79_RS27120 or BLT79_RS17835 or BLT79_RS20415 or BLT79_RS01990 | -
FACOALAI15: fatty-acid--CoA ligase (ANTEISO15) | ATP + CoA + Fatty acid (Anteiso-C15:0) <=> fa4coa,Anteiso-C15:0 CoA Anteisopentadecanoyl-CoA + AMP + Diphosphate | cytoplasm | 6.2.1.3 | BLT79_RS27120 or BLT79_RS20415 or BLT79_RS17835 or BLT79_RS01990 or BLT79_RS06545 or BLT79_RS16420 or BLT79_RS32775 or BLT79_RS24350 or BLT79_RS12820 | -
FACOALAI17: fatty-acid--CoA ligase (ANTEISO17) | ATP + CoA + Fatty acid (Anteiso-C17:0) <=> fa12coa,Anteiso-C17:0 CoA Anteisoheptadecanoyl-CoA + AMP + Diphosphate | cytoplasm | 6.2.1.3 | BLT79_RS06545 or BLT79_RS16420 or BLT79_RS32775 or BLT79_RS24350 or BLT79_RS12820 or BLT79_RS27120 or BLT79_RS20415 or BLT79_RS17835 or BLT79_RS01990 | -
FACOALI14: fatty-acid--CoA ligase (ISO14) | ATP + CoA + Fatty acid (Iso-C14:0) <=> AMP + fa1coa,Iso-C14:0 CoA Isotetradecanoyl-CoA + Diphosphate | cytoplasm | 6.2.1.3 | BLT79_RS27120 or BLT79_RS20415 or BLT79_RS17835 or BLT79_RS01990 or BLT79_RS06545 or BLT79_RS16420 or BLT79_RS32775 or BLT79_RS12820 or BLT79_RS24350 | -
FACOALI15: fatty-acid--CoA ligase (ISO15) | ATP + CoA + Fatty acid (Iso-C15:0) <=> AMP + fa3coa,Iso-C15:0 CoA Isopentadecanoyl-CoA + Diphosphate | cytoplasm | 6.2.1.3 | BLT79_RS17835 or BLT79_RS20415 or BLT79_RS01990 or BLT79_RS27120 or BLT79_RS12820 or BLT79_RS24350 or BLT79_RS32775 or BLT79_RS06545 or BLT79_RS16420 | -
FACOALI16: fatty-acid--CoA ligase (ISO16) | ATP + CoA + Fatty acid (iso-C16:0) <=> AMP + fa6coa,Iso-C16:0 CoA Isohexadecanoyl-CoA + Diphosphate | cytoplasm | 6.2.1.3 | BLT79_RS12820 or BLT79_RS24350 or BLT79_RS32775 or BLT79_RS06545 or BLT79_RS16420 or BLT79_RS01990 or BLT79_RS20415 or BLT79_RS17835 or BLT79_RS27120 | -
FACOALI17: fatty-acid--CoA ligase (ISO17) | ATP + CoA + Fatty acid (Iso-C17:0) <=> AMP + fa11coa, Iso-C17:0 CoA Isoheptadecanoyl-CoA + Diphosphate | cytoplasm | 6.2.1.3 | BLT79_RS27120 or BLT79_RS01990 or BLT79_RS20415 or BLT79_RS17835 or BLT79_RS16420 or BLT79_RS06545 or BLT79_RS32775 or BLT79_RS24350 or BLT79_RS12820 | -
HACD1: 3-hydroxyacyl-CoA dehydrogenase (acetoacetyl-CoA) | Acetoacetyl-CoA + H+ + NADH <=> (S)-3-hydroxybutanoyl-CoA(4-) + NAD+ | cytoplasm | 1.1.1.35 | (BLT79_RS08855 or BLT79_RS02045 or BLT79_RS17890 or BLT79_RS12730 or BLT79_RS01500 or BLT79_RS20300 or BLT79_RS09995) and unknown gene | -
ECOAH1: 3-hydroxyacyl-CoA dehydratase (3-hydroxybutanoyl-CoA) | (S)-3-hydroxybutanoyl-CoA(4-) <=> crotonoyl-CoA(4-) + H2O | cytoplasm | 4.2.1.17 | BLT79_RS01500 or BLT79_RS20420 or BLT79_RS19355 or BLT79_RS15030 or BLT79_RS26900 or BLT79_RS20255 or BLT79_RS32880 or BLT79_RS08855 or BLT79_RS27015 or BLT79_RS08235 or BLT79_RS33090 or BLT79_RS20260 or BLT79_RS03125 or BLT79_RS00420 or BLT79_RS20300 or BLT79_RS08845 | -
HACD2: 3-hydroxyacyl-CoA dehydrogenase (3-oxohexanoyl-CoA) | 3-Oxohexanoyl-CoA + H+ + NADH <=> (S)-3-Hydroxyhexanoyl-CoA + NAD+ | cytoplasm | 1.1.1.35 | (BLT79_RS08855 or BLT79_RS02045 or BLT79_RS17890 or BLT79_RS01500 or BLT79_RS12730 or BLT79_RS09995 or BLT79_RS20300) and unknown gene | -
HACD3: 3-hydroxyacyl-CoA dehydrogenase (3-oxooctanoyl-CoA) | 3-Oxooctanoyl-CoA + H+ + NADH <=> (S)-3-Hydroxyoctanoyl-CoA + NAD+ | cytoplasm | 1.1.1.35 | unknown gene and (BLT79_RS02045 or BLT79_RS17890 or BLT79_RS08855 or BLT79_RS12730 or BLT79_RS01500 or BLT79_RS20300 or BLT79_RS09995) | -
ECOAH3: 3-hydroxyacyl-CoA dehydratase (3-hydroxyoctanoyl-CoA) | (S)-3-Hydroxyoctanoyl-CoA <=> H2O + trans-Oct-2-enoyl-CoA | cytoplasm | 4.2.1.17 | BLT79_RS20300 or BLT79_RS08845 or BLT79_RS20260 or BLT79_RS00420 or BLT79_RS03125 or BLT79_RS33090 or BLT79_RS08855 or BLT79_RS27015 or BLT79_RS08235 or BLT79_RS20255 or BLT79_RS32880 or BLT79_RS19355 or BLT79_RS15030 or BLT79_RS26900 or BLT79_RS01500 or BLT79_RS20420 | -
ACOAD3rev: acyl-CoA dehydrogenase (octanoyl-CoA), reversed | H+ + NADH + trans-Oct-2-enoyl-CoA => NAD+ + Octanoyl-CoA (n-C8:0CoA) | cytoplasm | 1.3.8.7, 1.3.8.8 | BLT79_RS16865 | -
HACD4: 3-hydroxyacyl-CoA dehydrogenase (3-oxodecanoyl-CoA) | 3-Oxodecanoyl-CoA + H+ + NADH <=> (S)-3-Hydroxydecanoyl-CoA + NAD+ | cytoplasm | 1.1.1.35 | (BLT79_RS01500 or BLT79_RS12730 or BLT79_RS09995 or BLT79_RS20300 or BLT79_RS02045 or BLT79_RS17890 or BLT79_RS08855) and unknown gene | -
ECOAH4: 3-hydroxyacyl-CoA dehydratase (3-hydroxydecanoyl-CoA) | (S)-3-Hydroxydecanoyl-CoA <=> trans-Dec-2-enoyl-CoA + H2O | cytoplasm | 4.2.1.17 | BLT79_RS08235 or BLT79_RS08855 or BLT79_RS27015 or BLT79_RS33090 or BLT79_RS00420 or BLT79_RS03125 or BLT79_RS20260 or BLT79_RS08845 or BLT79_RS20300 or BLT79_RS20420 or BLT79_RS01500 or BLT79_RS15030 or BLT79_RS26900 or BLT79_RS19355 or BLT79_RS32880 or BLT79_RS20255 | -
ACOAD4rev: acyl-CoA dehydrogenase (decanoyl-CoA), reversed | trans-Dec-2-enoyl-CoA + H+ + NADH => Decanoyl-CoA (n-C10:0CoA) + NAD+ | cytoplasm | 1.3.8.7, 1.3.8.8 | BLT79_RS16865 | -
HACD5: 3-hydroxyacyl-CoA dehydrogenase (3-oxododecanoyl-CoA) | 3-Oxododecanoyl-CoA + H+ + NADH <=> (S)-3-Hydroxydodecanoyl-CoA + NAD+ | cytoplasm | 1.1.1.35 | (BLT79_RS02045 or BLT79_RS17890 or BLT79_RS08855 or BLT79_RS09995 or BLT79_RS01500 or BLT79_RS12730 or BLT79_RS20300) and unknown gene | -
ECOAH5: 3-hydroxyacyl-CoA dehydratase (3-hydroxydodecanoyl-CoA) | (S)-3-Hydroxydodecanoyl-CoA <=> trans-Dodec-2-enoyl-CoA + H2O | cytoplasm | 4.2.1.17 | BLT79_RS19355 or BLT79_RS26900 or BLT79_RS15030 or BLT79_RS20255 or BLT79_RS32880 or BLT79_RS01500 or BLT79_RS20420 or BLT79_RS20260 or BLT79_RS03125 or BLT79_RS00420 or BLT79_RS20300 or BLT79_RS08845 or BLT79_RS27015 or BLT79_RS08855 or BLT79_RS08235 or BLT79_RS33090 | -
ACOAD5rev: acyl-CoA dehydrogenase (dodecanoyl-CoA), reversed | trans-Dodec-2-enoyl-CoA + H+ + NADH => Dodecanoyl-CoA (n-C12:0CoA) + NAD+ | cytoplasm | 1.3.8.7, 1.3.8.8 | BLT79_RS16865 | -
HACD6: 3-hydroxyacyl-CoA dehydrogenase (3-oxotetradecanoyl-CoA) | 3-Oxotetradecanoyl-CoA + H+ + NADH <=> (S)-3-Hydroxytetradecanoyl-CoA + NAD+ | cytoplasm | 1.1.1.35 | unknown gene and (BLT79_RS01500 or BLT79_RS12730 or BLT79_RS20300 or BLT79_RS09995 or BLT79_RS17890 or BLT79_RS02045 or BLT79_RS08855) | -
ECOAH6: 3-hydroxyacyl-CoA dehydratase (3-hydroxytetradecanoyl-CoA) | (S)-3-Hydroxytetradecanoyl-CoA <=> H2O + trans-Tetradec-2-enoyl-CoA | cytoplasm | 4.2.1.17 | BLT79_RS20300 or BLT79_RS08845 or BLT79_RS20260 or BLT79_RS00420 or BLT79_RS03125 or BLT79_RS33090 or BLT79_RS08855 or BLT79_RS27015 or BLT79_RS08235 or BLT79_RS20255 or BLT79_RS32880 or BLT79_RS19355 or BLT79_RS15030 or BLT79_RS26900 or BLT79_RS01500 or BLT79_RS20420 | -
ACOAD6rev: acyl-CoA dehydrogenase (tetradecanoyl-CoA), reversed | H+ + NADH + trans-Tetradec-2-enoyl-CoA => NAD+ + Tetradecanoyl-CoA (n-C14:0CoA) | cytoplasm | 1.3.8.7, 1.3.8.8 | BLT79_RS16865 | -
HACD7: 3-hydroxyacyl-CoA dehydrogenase (3-oxohexadecanoyl-CoA) | 3-oxopalmitoyl-CoA(4-) + H+ + NADH <=> (S)-3-Hydroxyhexadecanoyl-CoA + NAD+ | cytoplasm | 1.1.1.35 | (BLT79_RS08855 or BLT79_RS17890 or BLT79_RS02045 or BLT79_RS01500 or BLT79_RS20300 or BLT79_RS12730 or BLT79_RS09995) and unknown gene | -
ECOAH7: 3-hydroxyacyl-CoA dehydratase (3-hydroxyhexadecanoyl-CoA) | (S)-3-Hydroxyhexadecanoyl-CoA <=> H2O + trans-Hexadec-2-enoyl-CoA | cytoplasm | 4.2.1.17 | BLT79_RS20420 or BLT79_RS01500 or BLT79_RS32880 or BLT79_RS20255 or BLT79_RS15030 or BLT79_RS26900 or BLT79_RS19355 or BLT79_RS33090 or BLT79_RS08235 or BLT79_RS08855 or BLT79_RS27015 or BLT79_RS08845 or BLT79_RS20300 or BLT79_RS03125 or BLT79_RS00420 or BLT79_RS20260 | -
ACOAD7i: acyl-CoA dehydrogenase (hexadecanoyl-CoA), irreversible | H+ + trans-Hexadec-2-enoyl-CoA + NADH => NAD+ + Palmitoyl-CoA (n-C16:0CoA) | cytoplasm | 1.3.8.7, 1.3.8.8 | BLT79_RS16865 | -
HADPCOADH3: 3-hydroxyadipyl-CoA dehydrogenase (NADH) | (3S)-3-Hydroxyadipyl-CoA + NAD+ => H+ + NADH + 3-Oxoadipyl-CoA | cytoplasm | 1.1.1.35 | (BLT79_RS08855 or BLT79_RS02045 or BLT79_RS17890 or BLT79_RS20300 or BLT79_RS01500 or BLT79_RS12730 or BLT79_RS09995) and unknown gene | -
KAS14: beta-ketoacyl-ACP synthase | Acetyl-ACP + H+ + Malonyl-[acyl-carrier protein] => acyl carrier protein + Acetoacetyl-ACP + CO2 | cytoplasm | 2.3.1.41 | ((BLT79_RS27095 or BLT79_RS27125 or BLT79_RS27400) and BLT79_RS27380) or BLT79_RS02845 | -
3OAR40: 3-oxoacyl-[acyl-carrier-protein] reductase (n-C4:0) | Acetoacetyl-ACP + H+ + NADPH <=> (3R)-3-Hydroxyacyl-[acyl-carrier protein] + NADP+ | cytoplasm | 1.1.1.100 | BLT79_RS16615 or BLT79_RS31015 or BLT79_RS18455 or BLT79_RS32805 or BLT79_RS16435 or BLT79_RS17765 or BLT79_RS21065 or BLT79_RS13015 or BLT79_RS01280 or BLT79_RS00630 or BLT79_RS27390 or BLT79_RS26305 or BLT79_RS30355 or BLT79_RS11980 or BLT79_RS20270 or BLT79_RS20140 or BLT79_RS20235 | -